# Amino sugar and nucleotide sugar metabolism - Bradymonas sediminis
KEGG pathway bsed00520
Organism: Bradymonas sediminis (Prokaryotes > Bacteria > Deltaproteobacteria > Bradymonas)
Projected from a reference pathway through KEGG orthologs, so not all of it need apply to this organism.
Only part of this genome's gene assignments is listed here.
Class: Metabolism > Glycan biosynthesis and metabolism

[UDP-MurNAc biosynthesis, Fru-6P => UDP-MurNAc (module M00995, complete in this genome)]
1) D-Fructose 6-phosphate => D-Glucosamine 6-phosphate. L-Glutamine + D-Fructose 6-phosphate <=> L-Glutamate + D-Glucosamine 6-phosphate (R00768, EC 2.6.1.16). Catalysed by glutamine---fructose-6-phosphate transaminase (isomerizing): glmS (DN745_18765).
2) D-Glucosamine 6-phosphate <=> alpha-D-Glucosamine 1-phosphate. alpha-D-Glucosamine 1-phosphate <=> D-Glucosamine 6-phosphate (R02060, EC 5.4.2.10). Catalysed by phosphoglucosamine mutase: DN745_09135.
3) alpha-D-Glucosamine 1-phosphate => N-Acetyl-alpha-D-glucosamine 1-phosphate. Acetyl-CoA + alpha-D-Glucosamine 1-phosphate <=> CoA + N-Acetyl-alpha-D-glucosamine 1-phosphate (R05332, EC 2.3.1.157). Catalysed by bifunctional UDP-N-acetylglucosamine pyrophosphorylase / glucosamine-1-phosphate N-acetyltransferase: glmU (DN745_15790).
4) N-Acetyl-alpha-D-glucosamine 1-phosphate => UDP-N-acetyl-alpha-D-glucosamine. UTP + N-Acetyl-alpha-D-glucosamine 1-phosphate <=> Diphosphate + UDP-N-acetyl-alpha-D-glucosamine (R00416, EC 2.7.7.23). Catalysed by bifunctional UDP-N-acetylglucosamine pyrophosphorylase / glucosamine-1-phosphate N-acetyltransferase: glmU.
5) UDP-N-acetyl-alpha-D-glucosamine => UDP-N-acetyl-3-(1-carboxyvinyl)-D-glucosamine. Phosphoenolpyruvate + UDP-N-acetyl-alpha-D-glucosamine <=> UDP-N-acetyl-3-(1-carboxyvinyl)-D-glucosamine + Orthophosphate (R00660, EC 2.5.1.7). Catalysed by UDP-N-acetylglucosamine 1-carboxyvinyltransferase: murA (DN745_05190).
6) UDP-N-acetyl-3-(1-carboxyvinyl)-D-glucosamine => UDP-N-acetylmuramate. UDP-N-acetylmuramate + NAD+ <=> UDP-N-acetyl-3-(1-carboxyvinyl)-D-glucosamine + NADH + H+ (R03191, EC 1.3.1.98). Catalysed by UDP-N-acetylmuramate dehydrogenase: DN745_05010. Alternatively: UDP-N-acetylmuramate + NADP+ <=> UDP-N-acetyl-3-(1-carboxyvinyl)-D-glucosamine + NADPH + H+ (R03192, EC 1.3.1.98). Catalysed by UDP-N-acetylmuramate dehydrogenase: DN745_05010.

[UDP-Glc biosynthesis, Glc => UDP-Glc (module M00549, complete in this genome)]
1) alpha-D-Glucose => alpha-D-Glucose 6-phosphate. ATP + alpha-D-Glucose <=> ADP + alpha-D-Glucose 6-phosphate (R01786, EC 2.7.1.2). Catalysed by glucokinase: DN745_18045.
2) alpha-D-Glucose 6-phosphate <=> D-Glucose 1-phosphate. D-Glucose 1-phosphate <=> alpha-D-Glucose 6-phosphate (R00959, EC 5.4.2.2). Catalysed by phosphomannomutase / phosphoglucomutase: DN745_06350.
3) D-Glucose 1-phosphate <=> UDP-glucose. UTP + D-Glucose 1-phosphate <=> Diphosphate + UDP-glucose (R00289, EC 2.7.7.9). Catalysed by UTP--glucose-1-phosphate uridylyltransferase: galU (DN745_00780).

[GDP-Man biosynthesis, Fru-6P => GDP-Man (module M01000, complete in this genome)]
1) D-Fructose 6-phosphate <=> D-Mannose 6-phosphate. D-Mannose 6-phosphate <=> D-Fructose 6-phosphate (R00772, EC 5.3.1.8). Catalysed by mannose-6-phosphate isomerase: DN745_08440.
2) D-Mannose 6-phosphate <=> D-Mannose 1-phosphate (R01818, EC 5.4.2.8). Catalysed by phosphomannomutase / phosphoglucomutase: DN745_06350.
3) D-Mannose 1-phosphate <=> GDP-mannose. GTP + D-Mannose 1-phosphate <=> Diphosphate + GDP-mannose (R00885, EC 2.7.7.13). Catalysed by mannose-1-phosphate guanylyltransferase: DN745_11085; mannose-1-phosphate guanylyltransferase: DN745_06805.

[Further reactions]
  N-Acetylmuramate => N-Acetylmuramic acid alpha-1-phosphate. N-Acetylmuramate + ATP <=> N-Acetylmuramic acid alpha-1-phosphate + ADP (R11024, EC 2.7.1.221). Catalysed by N-acetylmuramate 1-kinase: DN745_16105.
  UDP-glucose => UDP-glucuronate. UDP-glucose + H2O + 2 NAD+ <=> UDP-glucuronate + 2 NADH + 2 H+ (R00286, EC 1.1.1.22). Catalysed by UDPglucose 6-dehydrogenase: DN745_10720.
  UDP-glucose <=> UDP-alpha-D-galactose (R00291, EC 5.1.3.2). Catalysed by UDP-glucose 4-epimerase: DN745_02260, galE (DN745_07795), DN745_09980, DN745_17510, DN745_17615.
  N-Acetyl-D-glucosamine => N-Acetyl-alpha-D-glucosamine 1-phosphate. N-Acetyl-D-glucosamine + ATP <=> N-Acetyl-alpha-D-glucosamine 1-phosphate + ADP (R08968, EC 2.7.1.162, 2.7.1.-). Catalysed by N-acetylmuramate 1-kinase: DN745_16105.
  Chitobiose => N-Acetyl-D-glucosamine. Chitobiose + H2O <=> 2 N-Acetyl-D-glucosamine (R00022, EC 3.2.1.52). Catalysed by beta-N-acetylhexosaminidase: DN745_11805.
  alpha-D-Glucose 6-phosphate <=> beta-D-Fructose 6-phosphate (R02740, EC 5.3.1.9). Catalysed by glucose-6-phosphate isomerase: DN745_08305.
  alpha-D-Glucose 6-phosphate <=> D-Fructose 6-phosphate (R13199, EC 5.3.1.9). Catalysed by glucose-6-phosphate isomerase: DN745_08305.
  D-Glucose 1-phosphate <=> ADP-glucose. ATP + D-Glucose 1-phosphate <=> Diphosphate + ADP-glucose (R00948, EC 2.7.7.27). Catalysed by glucose-1-phosphate adenylyltransferase: glgC (DN745_17210).

[Modules complete in this genome]
  UDP-Glc biosynthesis, Glc => UDP-Glc (M00549)
  UDP-GlcNAc biosynthesis, prokaryotes, Fru-6P => UDP-GlcNAc (M00909)
  UDP-MurNAc biosynthesis, Fru-6P => UDP-MurNAc (M00995)
  GDP-Man biosynthesis, Fru-6P => GDP-Man (M01000)
